PER1
Organism: Homo sapiens
Evidence: text mining, prediction, high-throughput screens or automatic expansion of pathway diagrams; not curated as such by hand
Identifier: O15534
Protein name: Period circadian protein homolog 1

Text-mined or predicted regulation:
1. MAPK11 (Mitogen-activated protein kinase 11) acts on PER1 [REACH, Sparser; PMID 25144774]
2. BHLHE40 (Class E basic helix-loop-helix protein 40) induces transcription of PER1 [ExTRI, GEREDB, ReMap, DoRothEA confidence D; PMID 12397359, 15147242, 15193144, 17327493]
3. CREM (cAMP-responsive element modulator) induces transcription of PER1 [ExTRI, ReMap, DoRothEA confidence D; PMID 20849936, 23443664]
4. AHR (Aryl hydrocarbon receptor) represses transcription of PER1 [ExTRI, GEREDB; PMID 20106950]
5. BMAL2 (Basic helix-loop-helix ARNT-like protein 2) induces transcription of PER1 [ExTRI; PMID 19605937]
6. DBP (D site-binding protein) induces transcription of PER1 [ExTRI; PMID 10848603]
7. EGR2 (E3 SUMO-protein ligase EGR2) induces transcription of PER1 [ExTRI; PMID 17327493]
8. FOS (Protein c-Fos) induces transcription of PER1 [ExTRI, PAZAR, DoRothEA confidence D; PMID 17327493]
9. ID2 (DNA-binding protein inhibitor ID-2) induces transcription of PER1 [ExTRI; PMID 24320178]
10. MAFF (Transcription factor MafF) induces transcription of PER1 [ExTRI; PMID 17327493]
11. MITF (Microphthalmia-associated transcription factor) induces transcription of PER1 [ExTRI; PMID 17327493]
12. NR2F6 (Nuclear receptor subfamily 2 group F member 6) represses transcription of PER1 [GEREDB; PMID 15741322]
13. NR4A1 (Nuclear receptor subfamily 4immunitygroup A member 1) induces transcription of PER1 [ExTRI; PMID 17327493]
14. NR4A2 (Nuclear receptor subfamily 4 group A member 2) induces transcription of PER1 [ExTRI; PMID 17327493]
15. SALL1 (Sal-like protein 1) induces transcription of PER1 [ExTRI; PMID 17327493]
16. SFPQ (Splicing factor, proline- and glutamine-rich) induces transcription of PER1 [ExTRI; PMID 21680841]
17. Transcription factors without a cited paper, each regulates transcription of PER1: ARID3A, BCL11A, CTCFL, CXXC4, DEAF1, E2F6, E2F7, ELF1, FOXK2, FOXP2, HSF1, KLF1, KLF13, KLF5, MAF, MAX, MAZ, MNT, MXI1, MYCN, NEUROD1, NFE2, NFKB1, NFYA, NFYB, RARA, RELA, RXRA, SIX5, SMAD1, SMAD5, SOX9, SP2, SREBF1, SREBF2, SRF, TBP, TEAD2, TFDP1, USF1, USF2, YY1, ZBTB33, ZEB1, ZHX1, ZHX2, ZNF207 [ReMap, DoRothEA confidence D]; ATF1, ATF3, FOXJ2, IRF2, NRF1, PAX5 [JASPAR, ReMap, DoRothEA confidence C]; CTCF, FOXP1, GATA2, STAT1 [PAZAR, DoRothEA confidence D]; E2F1, ETS1 [PAZAR, ReMap, DoRothEA confidence B]; KLF9 [ARACNe-GTEx, ReMap, DoRothEA confidence C]; RFX5 [HOCOMOCO, ReMap, DoRothEA confidence C]
18. Phosphorylation at Thr646 by STK4 [PhosphoNetworks]
19. Phosphorylation at Ser661 by MAPK11 [REACH, Sparser; PMID 25144774]
20. Phosphorylation at Ser704 by CDK7 [PhosphoNetworks]
21. Phosphorylation at Ser979 by AURKB [PhosphoNetworks]
22. Phosphorylation at Ser980 by CDK7 [PhosphoNetworks]
23. Phosphorylation at Ser1279 by CDK7 [PhosphoNetworks]